A KEGG organism pathway
Organism: Phyllostomus discolor (pale spear-nosed bat) (Eukaryotes > Animals > Mammals > Chiroptera)
Projected from a reference pathway through KEGG orthologs, so not all of it need apply to this organism.

Genes
- NEU1 (114494626): sialidase-1 isoform X1 [K01186; EC 3.2.1.18]
- MAN2C1 (114491779): alpha-mannosidase 2C1 isoform X1 [K01191; EC 3.2.1.24]
- MANBA (114492767): beta-mannosidase [K01192; EC 3.2.1.25]
- GBA1 (114489189): LOW QUALITY PROTEIN: lysosomal acid glucosylceramidase [K01201; EC 3.2.1.45]
- FUCA2 (114494711): plasma alpha-L-fucosidase [K01206; EC 3.2.1.51]
- FUCA1 (114497937): tissue alpha-L-fucosidase [K01206; EC 3.2.1.51]
- ENGASE (114503901): LOW QUALITY PROTEIN: cytosolic endo-beta-N-acetylglucosaminidase [K01227; EC 3.2.1.96]
- AGA (114508726): N(4)-(beta-N-acetylglucosaminyl)-L-asparaginase [K01444; EC 3.5.1.26]
- GLB1 (114501877): beta-galactosidase isoform X2 [K12309; EC 3.2.1.23]
- MAN2B1 (114503002): lysosomal alpha-mannosidase isoform X1 [K12311; EC 3.2.1.24]
- MAN2B2 (114491520): LOW QUALITY PROTEIN: epididymis-specific alpha-mannosidase [K12312; EC 3.2.1.24]
- NEU2 (114495647): sialidase-2 [K12357; EC 3.2.1.18]
- NEU4 (114495649): LOW QUALITY PROTEIN: sialidase-4 [K12357; EC 3.2.1.18]
- NEU3 (114499481): LOW QUALITY PROTEIN: sialidase-3 [K12357; EC 3.2.1.18]
- HEXB (114490166): beta-hexosaminidase subunit beta [K12373; EC 3.2.1.52]
- HEXA (114492663): LOW QUALITY PROTEIN: beta-hexosaminidase subunit alpha [K12373; EC 3.2.1.52]
- HEXD (114502929): hexosaminidase D isoform X1 [K14459; EC 3.2.1.52]
- GBA2 (114509607): non-lysosomal glucosylceramidase [K17108; EC 3.2.1.45]

This pathway is Other glycan degradation - Phyllostomus discolor (pale spear-nosed bat).
KEGG pathway pdic00511
Class: Metabolism > Glycan biosynthesis and metabolism
